Organism: Microbacterium saccharophilum. Proteins placed by automatic annotation (unreviewed entries).

Sub-pathway: L-isoleucine from 2-oxobutanoate
Step 1 of 4: acetolactate synthase (EC 2.2.1.6). Genes: ilvN (FVP74_05650, A0A5C8I4W8), FVP74_05655 (A0A5C8I6Y8)
  2 pyruvate + H(+) = (2S)-2-acetolactate + CO2 [RHEA:25249]
Step 2 of 4: ketol-acid reductoisomerase (NADP(+)) (EC 1.1.1.86); ketol-acid reductoisomerase [NAD(P)(+)] (EC 1.1.1.383). Genes: ilvC (FVP74_05645, A0A5C8I4W9)
  (2R)-2,3-dihydroxy-3-methylbutanoate + NADP(+) = (2S)-2-acetolactate + NADPH + H(+) [RHEA:22068]
  (2R,3R)-2,3-dihydroxy-3-methylpentanoate + NADP(+) = (S)-2-ethyl-2-hydroxy-3-oxobutanoate + NADPH + H(+) [RHEA:13493]
Step 3 of 4: dihydroxy-acid dehydratase (EC 4.2.1.9). Genes: ilvD (FVP74_05660, A0A5C8I785)
  (2R)-2,3-dihydroxy-3-methylbutanoate = 3-methyl-2-oxobutanoate + H2O [RHEA:24809]
  (2R,3R)-2,3-dihydroxy-3-methylpentanoate = (S)-3-methyl-2-oxopentanoate + H2O [RHEA:27694]
Step 4 of 4: branched-chain-amino-acid transaminase (EC 2.6.1.42). Genes: FVP74_05605 (A0A5C8I775)
  L-leucine + 2-oxoglutarate = 4-methyl-2-oxopentanoate + L-glutamate [RHEA:18321]
  L-isoleucine + 2-oxoglutarate = (S)-3-methyl-2-oxopentanoate + L-glutamate [RHEA:24801]
  L-valine + 2-oxoglutarate = 3-methyl-2-oxobutanoate + L-glutamate [RHEA:24813]

Not placed at a step:
Other members. Genes: FVP74_06625 (A0A5C8I5D2)

Pathway: L-isoleucine biosynthesis (amino-acid biosynthesis) in Microbacterium saccharophilum.
